Pathway: Pyrimidine metabolism - Streptomonospora litoralis
KEGG pathway strr00240
Organism: Streptomonospora litoralis (Prokaryotes > Bacteria > Actinomycetota > Streptomonospora)
Derived from the reference map by orthology, which does not show that the pathway is active here.
Class: Metabolism > Nucleotide metabolism

Pyrimidine deoxyribonucleotide biosynthesis, UDP => dTTP (module M00938, complete in this genome):
1) UDP => dUDP. dUDP + Thioredoxin disulfide + H2O <=> Thioredoxin + UDP (R02018, EC 1.17.4.1). Catalysed by ribonucleoside-diphosphate reductase alpha chain: nrdJ (EKD16_17610); ribonucleoside-diphosphate reductase beta chain: nrdB (EKD16_02220).
2) dUDP <=> dUTP. ATP + dUDP <=> ADP + dUTP (R02331, EC 2.7.4.6). Catalysed by nucleoside-diphosphate kinase: ndk (EKD16_17885).
3) dUTP => dUMP. dUTP + H2O <=> dUMP + Diphosphate (R02100, EC 3.6.1.23). Catalysed by dUTP diphosphatase: dut (EKD16_14770).
4) dUMP => dTMP. 5,10-Methylenetetrahydrofolate + dUMP + NADPH + H+ <=> Tetrahydrofolate + dTMP + NADP+ (R06613, EC 2.1.1.148). Catalysed by thymidylate synthase (FAD): thyX (EKD16_11730).
5) dTMP => dTDP. ATP + dTMP <=> ADP + dTDP (R02094, EC 2.7.4.9). Catalysed by dTMP kinase: tmk (EKD16_21735).
6) dTDP <=> dTTP. ATP + dTDP <=> ADP + dTTP (R02093, EC 2.7.4.6). Catalysed by nucleoside-diphosphate kinase: ndk.

Pyrimidine ribonucleotide biosynthesis, UMP => UDP/UTP,CDP/CTP (module M00052, complete in this genome):
1) UMP <=> UDP. ATP + UMP <=> ADP + UDP (R00158, EC 2.7.4.22). Catalysed by uridylate kinase: pyrH (EKD16_19480).
2) UDP <=> UTP. ATP + UDP <=> ADP + UTP (R00156, EC 2.7.4.6). Catalysed by nucleoside-diphosphate kinase: ndk.
3) UTP => CTP. ATP + UTP + Ammonia <=> ADP + Orthophosphate + CTP (R00571, EC 6.3.4.2). Catalysed by CTP synthase: pyrG (EKD16_11080). Alternatively: ATP + UTP + L-Glutamine + H2O <=> ADP + Orthophosphate + CTP + L-Glutamate (R00573, EC 6.3.4.2). Catalysed by CTP synthase: pyrG.
4) CTP <=> CDP. ATP + CDP <=> ADP + CTP (R00570, EC 2.7.4.6). Catalysed by nucleoside-diphosphate kinase: ndk.

Deoxyribonucleotide biosynthesis, ADP/GDP/CDP/UDP => dATP/dGTP/dCTP/dUTP (module M00053, complete in this genome):
1) ADP => dADP. dADP + Thioredoxin disulfide + H2O <=> Thioredoxin + ADP (R02017, EC 1.17.4.1). Catalysed by ribonucleoside-diphosphate reductase alpha chain: nrdJ; ribonucleoside-diphosphate reductase beta chain: nrdB.
2) dADP => dATP. ATP + dADP <=> ADP + dATP (R01137, EC 2.7.4.6). Catalysed by nucleoside-diphosphate kinase: ndk.
3) New starting compound: GDP => dGDP. dGDP + Thioredoxin disulfide + H2O <=> GDP + Thioredoxin (R02019, EC 1.17.4.1). Catalysed by ribonucleoside-diphosphate reductase alpha chain: nrdJ; ribonucleoside-diphosphate reductase beta chain: nrdB.
4) dGDP => dGTP. ATP + dGDP <=> ADP + dGTP (R01857, EC 2.7.4.6). Catalysed by nucleoside-diphosphate kinase: ndk.
5) New starting compound: CDP => dCDP. dCDP + Thioredoxin disulfide + H2O <=> Thioredoxin + CDP (R02024, EC 1.17.4.1). Catalysed by ribonucleoside-diphosphate reductase alpha chain: nrdJ; ribonucleoside-diphosphate reductase beta chain: nrdB.
6) dCDP <=> dCTP. ATP + dCDP <=> ADP + dCTP (R02326, EC 2.7.4.6). Catalysed by nucleoside-diphosphate kinase: ndk.
7) New starting compound: UDP => dUDP. Reaction R02018 (nrdJ, nrdB), as in step 1 of module M00938.
8) dUDP <=> dUTP. Reaction R02331 (ndk), as in step 2 of module M00938.

De novo pyrimidine biosynthesis, glutamine (+ PRPP) => UMP (module M00051, partly present):
1) L-Glutamine => Carbamoyl phosphate. 2 ATP + L-Glutamine + HCO3- + H2O <=> 2 ADP + Orthophosphate + L-Glutamate + Carbamoyl phosphate (R00575, EC 6.3.5.5). Catalysed by carbamoyl-phosphate synthase large subunit: carB (EKD16_10235); carbamoyl-phosphate synthase small subunit: carA2 (EKD16_10230).
2) Carbamoyl phosphate => N-Carbamoyl-L-aspartate. Carbamoyl phosphate + L-Aspartate <=> Orthophosphate + N-Carbamoyl-L-aspartate (R01397, EC 2.1.3.2). Catalysed by aspartate carbamoyltransferase catalytic subunit: pyrB (EKD16_10220).
3) N-Carbamoyl-L-aspartate <=> (S)-Dihydroorotate. (S)-Dihydroorotate + H2O <=> N-Carbamoyl-L-aspartate (R01993, EC 3.5.2.3). Catalysed by dihydroorotase: pyrC1 (EKD16_10225), pyrC2 (EKD16_17125).
4) (S)-Dihydroorotate <=> Orotate. (S)-Dihydroorotate + Quinone <=> Orotate + Hydroquinone (R01868, EC 1.3.5.2). Catalysed by dihydroorotate dehydrogenase: pyrD2 (EKD16_16890). Alternatively: (S)-Dihydroorotate + NAD+ <=> Orotate + H+ + NADH (R01869, EC 1.3.1.14). Catalysed by dihydroorotate dehydrogenase electron transfer subunit: pyrK (EKD16_10240); dihydroorotate dehydrogenase (NAD+) catalytic subunit: pyrD1 (EKD16_10245).
5) Orotate + 5-Phospho-alpha-D-ribose 1-diphosphate <=> Orotidine 5'-phosphate. Orotidine 5'-phosphate + Diphosphate <=> Orotate + 5-Phospho-alpha-D-ribose 1-diphosphate (R01870, EC 2.4.2.10). Catalysed by orotate phosphoribosyltransferase: pyrE (EKD16_23925).
6) Orotidine 5'-phosphate => UMP. Orotidine 5'-phosphate <=> UMP + CO2 (R00965, EC 4.1.1.23). Catalysed by orotidine-5'-phosphate decarboxylase: pyrF (EKD16_10250).

Further reactions:
- 3-Ureidopropionate => beta-Alanine. 3-Ureidopropionate + H2O <=> beta-Alanine + CO2 + Ammonia (R00905, EC 3.5.1.6). Catalysed by beta-ureidopropionase / N-carbamoyl-L-amino-acid hydrolase: amaB (EKD16_16295).
- (R)-3-Ureidoisobutyrate => (R)-3-Amino-2-methylpropanoate. (R)-3-Ureidoisobutyrate + H2O <=> (R)-3-Amino-2-methylpropanoate + CO2 + Ammonia (R04666, EC 3.5.1.6). Catalysed by beta-ureidopropionase / N-carbamoyl-L-amino-acid hydrolase: amaB.
- 3-Oxopropanoate => 3-Hydroxypropanoate. 3-Hydroxypropanoate + NADP+ <=> 3-Oxopropanoate + NADPH + H+ (R09289, EC 1.1.1.-). Catalysed by 3-hydroxy acid dehydrogenase / malonic semialdehyde reductase: ydfG (EKD16_13755).
- Uracil => UMP. UMP + Diphosphate <=> Uracil + 5-Phospho-alpha-D-ribose 1-diphosphate (R00966, EC 2.4.2.9). Catalysed by uracil phosphoribosyltransferase: upp (EKD16_24815); pyrimidine operon attenuation protein / uracil phosphoribosyltransferase: pyrR (EKD16_10215).
- UMP => Uridine. UMP + H2O <=> Uridine + Orthophosphate (R00963, EC 3.1.3.5). Catalysed by 5'-nucleotidase: nagD (EKD16_12000).
- Barbiturate <=> 3-Oxo-3-ureidopropanoate. Barbiturate + H2O <=> 3-Oxo-3-ureidopropanoate (R02139, EC 3.5.2.1). Catalysed by barbiturase: bar (EKD16_19160).
- 5-Methylbarbiturate <=> 3-Oxo-3-ureidoisobutyrate. 5-Methylbarbiturate + H2O <=> 3-Oxo-3-ureidoisobutyrate (R10777, EC 3.5.2.1). Catalysed by barbiturase: bar.
- dUMP => dUDP. ATP + dUMP <=> ADP + dUDP (R02098, EC 2.7.4.9). Catalysed by dTMP kinase: tmk.
- dUMP => Deoxyuridine. dUMP + H2O <=> Deoxyuridine + Orthophosphate (R02102, EC 3.1.3.5). Catalysed by 5'-nucleotidase: nagD.
- Deoxyuridine <=> Uracil. Deoxyuridine + Orthophosphate <=> Uracil + 2-Deoxy-D-ribose 1-phosphate (R02484, EC 2.4.2.4). Catalysed by thymidine phosphorylase: pdp (EKD16_07145).
- dTMP => Thymidine. dTMP + H2O <=> Thymidine + Orthophosphate (R01569, EC 3.1.3.5). Catalysed by 5'-nucleotidase: nagD.
- Thymidine <=> Thymine + 2-Deoxy-D-ribose 1-phosphate. Thymidine + Orthophosphate <=> Thymine + 2-Deoxy-D-ribose 1-phosphate (R01570, EC 2.4.2.4). Catalysed by thymidine phosphorylase: pdp.
- Cytosine => Uracil. Cytosine + H2O <=> Uracil + Ammonia (R00974, EC 3.5.4.1). Catalysed by cytosine/creatinine deaminase: tadA2 (EKD16_03930).
- CMP => Cytidine. CMP + H2O <=> Cytidine + Orthophosphate (R00511, EC 3.1.3.5). Catalysed by 5'-nucleotidase: nagD.
- CMP <=> CDP. ATP + CMP <=> ADP + CDP (R00512, EC 2.7.4.25). Catalysed by CMP/dCMP kinase: cmk2 (EKD16_11130).
- dCMP => Deoxycytidine. dCMP + H2O <=> Deoxycytidine + Orthophosphate (R01664, EC 3.1.3.5). Catalysed by 5'-nucleotidase: nagD.
- dCMP <=> dCDP. ATP + dCMP <=> ADP + dCDP (R01665, EC 2.7.4.25). Catalysed by CMP/dCMP kinase: cmk2.
- 2'-Deoxy-5-hydroxymethylcytidine-5'-diphosphate => 2'-Deoxy-5-hydroxymethylcytidine-5'-triphosphate. 2'-Deoxy-5-hydroxymethylcytidine-5'-diphosphate + ATP <=> 2'-Deoxy-5-hydroxymethylcytidine-5'-triphosphate + ADP (R00139, EC 2.7.4.6). Catalysed by nucleoside-diphosphate kinase: ndk.
- Deoxycytidine => Deoxyuridine. Deoxycytidine + H2O <=> Deoxyuridine + Ammonia (R02485, EC 3.5.4.5). Catalysed by cytidine deaminase: cdd (EKD16_07150).
- dCTP => dUTP. dCTP + H2O <=> dUTP + Ammonia (R02325, EC 3.5.4.13). Catalysed by dCTP deaminase: dcd (EKD16_23505).
- Cytidine => Uridine. Cytidine + H2O <=> Uridine + Ammonia (R01878, EC 3.5.4.5). Catalysed by cytidine deaminase: cdd.
- 5-Methylcytosine => Thymine. 5-Methylcytosine + H2O <=> Thymine + Ammonia (R01411, EC 3.5.4.1). Catalysed by cytosine/creatinine deaminase: tadA2.

Modules complete in this genome:
- Pyrimidine ribonucleotide biosynthesis, UMP => UDP/UTP,CDP/CTP (M00052)
- Deoxyribonucleotide biosynthesis, ADP/GDP/CDP/UDP => dATP/dGTP/dCTP/dUTP (M00053)
- Pyrimidine deoxyribonucleotide biosynthesis, UDP => dTTP (M00938)
